Organism: Cettia cetti. Proteins placed by automatic annotation (unreviewed entries).

Sub-pathway: glutathione from L-cysteine and L-glutamate
Step 1 of 2: glutamate--cysteine ligase (EC 6.3.2.2). Genes: Gclc (CETCET_R13063, A0A7L3QD90)
  L-cysteine + L-glutamate + ATP = gamma-L-glutamyl-L-cysteine + ADP + phosphate + H(+) [RHEA:13285]
Step 2 of 2: glutathione synthase (EC 6.3.2.3). Genes: Gss (CETCET_R04095, A0A7L3QJ71)
  gamma-L-glutamyl-L-cysteine + glycine + ATP = glutathione + ADP + phosphate + H(+) [RHEA:13557]
  gamma-L-glutamyl-(2S)-2-aminobutanoate + glycine + ATP = ophthalmate + ADP + phosphate + H(+) [RHEA:72075]

Not placed at a step:
Other members. Genes: Gclm (CETCET_R13287, A0A7L3Q6A7)

Pathway: glutathione biosynthesis (sulfur metabolism) in Cettia cetti.
